Lipid metabolism > lipid A biosynthesis > lipid-A-disaccharide synthase (LpxB)
Quercus lobata, MapMan bin assignment (PLAZA 5.0)

Identifier: 5.6.4
Parent bin: Lipid metabolism > lipid A biosynthesis

Genes assigned to this bin (1):
- QL08p029973
